Sulfate assimilation in Rhinolophus ferrumequinum

Class: Sulfur metabolism. Proteins placed by automatic annotation (unreviewed entries).

Member: sulfate adenylyltransferase (EC 2.7.7.4); adenylyl-sulfate kinase (EC 2.7.1.25). Genes: PAPSS1 (A0A671DZQ6)
  sulfate + ATP + H(+) = adenosine 5'-phosphosulfate + diphosphate [RHEA:18133]
  adenosine 5'-phosphosulfate + ATP = 3'-phosphoadenylyl sulfate + ADP + H(+) [RHEA:24152]
Other members. Genes: PAPSS2 (A0A671FUL8)
